L-isoleucine biosynthesis in Persephonella marina EX-H1

Class: Amino-acid biosynthesis. Proteins placed by automatic annotation (unreviewed entries).

Sub-pathway: 2-oxobutanoate from pyruvate
Step 1 of 3: (R)-citramalate synthase (EC 2.3.3.21). Genes: PERMA_1079 (C0QQB9)
  pyruvate + acetyl-CoA + H2O = (3R)-citramalate + CoA + H(+) [RHEA:19045]

Sub-pathway: L-isoleucine from 2-oxobutanoate
Step 1 of 4: acetolactate synthase (EC 2.2.1.6). Genes: ilvN (PERMA_0157, C0QTE0), ilvB (PERMA_0158, C0QTE1)
  2 pyruvate + H(+) = (2S)-2-acetolactate + CO2 [RHEA:25249]
Step 4 of 4: branched-chain-amino-acid transaminase (EC 2.6.1.42). Genes: ilvE (PERMA_1229, C0QQQ6)
  L-isoleucine + 2-oxoglutarate = (S)-3-methyl-2-oxopentanoate + L-glutamate [RHEA:24801]
  L-leucine + 2-oxoglutarate = 4-methyl-2-oxopentanoate + L-glutamate [RHEA:18321]
  L-valine + 2-oxoglutarate = 3-methyl-2-oxobutanoate + L-glutamate [RHEA:24813]
